Polyketide sugar unit biosynthesis - Snodgrassella communis
KEGG pathway scom00523
Organism: Snodgrassella communis (Prokaryotes > Bacteria > Betaproteobacteria > Snodgrassella)
Genes are placed on KEGG's reference pathway by orthology. The organism may not use every step.
Only part of this genome's gene assignments is listed here.
Class: Metabolism > Metabolism of terpenoids and polyketides

dTDP-L-Rha biosynthesis, Glc-1P => dTDP-L-Rha (module M00793, complete in this genome)
1. D-Glucose 1-phosphate => dTDP-glucose. dTTP + D-Glucose 1-phosphate <=> Diphosphate + dTDP-glucose (R02328, EC 2.7.7.24). Catalysed by glucose-1-phosphate thymidylyltransferase: rfbA (PYG29_02435).
2. dTDP-glucose => dTDP-4-oxo-6-deoxy-D-glucose. dTDP-glucose <=> dTDP-4-oxo-6-deoxy-D-glucose + H2O (R06513, EC 4.2.1.46). Catalysed by dTDP-glucose 4,6-dehydratase: rfbB (PYG29_02440).
3. dTDP-4-oxo-6-deoxy-D-glucose <=> dTDP-4-dehydro-beta-L-rhamnose (R06514, EC 5.1.3.13). Catalysed by dTDP-4-dehydrorhamnose 3,5-epimerase: rfbC (PYG29_02430).
4. dTDP-4-dehydro-beta-L-rhamnose => dTDP-L-rhamnose. dTDP-L-rhamnose + NADP+ <=> dTDP-4-dehydro-beta-L-rhamnose + NADPH + H+ (R02777, EC 1.1.1.133). Catalysed by dTDP-4-dehydrorhamnose reductase: rfbD (PYG29_08120).

Modules complete in this genome
- dTDP-L-Rha biosynthesis, Glc-1P => dTDP-L-Rha (M00793)
